3',5'-cyclic AMP degradation in Psophia crepitans

Class: Purine metabolism. Proteins placed by automatic annotation (unreviewed entries).

Sub-pathway: AMP from 3',5'-cyclic AMP
Step 1 of 1: 3',5'-cyclic-AMP phosphodiesterase (EC 3.1.4.53). Genes: Pde4b (PSOCRE_R08231, A0A7K9XJA5), Pde8b (PSOCRE_R03988, A0A7K9XWJ9)
  3',5'-cyclic AMP + H2O = AMP + H(+) [RHEA:25277]
